A KEGG organism pathway
Organism: Methanoregula formicica (Prokaryotes > Archaea > Methanobacteriota > Methanoregula)
The steps and any description are KEGG's general ones. This genome's genes are matched to them by orthology.

Genes:
Metfor_1535: 26S proteasome subunit P45 family [K03420]
Metfor_1538: 26S proteasome subunit P45 family [K03420]
Metfor_1160: proteasome endopeptidase complex, archaeal, alpha subunit [K03432; EC 3.4.25.1]
Metfor_1825: proteasome endopeptidase complex, archaeal, beta subunit [K03433; EC 3.4.25.1]

The pathway described above: Proteasome - Methanoregula formicica
KEGG pathway mfo03050
Class: Genetic Information Processing > Folding, sorting and degradation
